Organism: Saccharum spontaneum
Source: MapMan bin assignment (PLAZA 5.0)

Genes assigned to this bin (1):
- Sspon.02G0001660-1P

MapMan bin: Nutrient uptake > nitrogen assimilation > ammonium assimilation > glutamate synthase activities > Fd-dependent glutamate synthase (Fd-GOGAT)
Identifier: 25.1.4.2.1
Parent bin: Nutrient uptake > nitrogen assimilation > ammonium assimilation > glutamate synthase activities
